A KEGG organism pathway
Organism: Metabacillus litoralis (Prokaryotes > Bacteria > Bacilli > Metabacillus)
Genes are placed on KEGG's reference pathway by orthology. The organism may not use every step.

Reaction sequence 1:
(1) D-Fructose 6-phosphate => D-Glucosamine 6-phosphate. L-Glutamine + D-Fructose 6-phosphate <=> L-Glutamate + D-Glucosamine 6-phosphate (R00768, EC 2.6.1.16). Catalysed by glutamine---fructose-6-phosphate transaminase (isomerizing): glmS (KDJ21_004240).
(2) D-Glucosamine 6-phosphate <=> alpha-D-Glucosamine 1-phosphate. alpha-D-Glucosamine 1-phosphate <=> D-Glucosamine 6-phosphate (R02060, EC 5.4.2.10). Catalysed by phosphoglucosamine mutase: glmM (KDJ21_004245).
(3) alpha-D-Glucosamine 1-phosphate => N-Acetyl-alpha-D-glucosamine 1-phosphate. Acetyl-CoA + alpha-D-Glucosamine 1-phosphate <=> CoA + N-Acetyl-alpha-D-glucosamine 1-phosphate (R05332, EC 2.3.1.157). Catalysed by bifunctional UDP-N-acetylglucosamine pyrophosphorylase / glucosamine-1-phosphate N-acetyltransferase: glmU (KDJ21_004980).
(4) N-Acetyl-alpha-D-glucosamine 1-phosphate => UDP-N-acetyl-alpha-D-glucosamine. UTP + N-Acetyl-alpha-D-glucosamine 1-phosphate <=> Diphosphate + UDP-N-acetyl-alpha-D-glucosamine (R00416, EC 2.7.7.23). Catalysed by bifunctional UDP-N-acetylglucosamine pyrophosphorylase / glucosamine-1-phosphate N-acetyltransferase: glmU.
(5) UDP-N-acetyl-alpha-D-glucosamine => UDP-N-acetyl-3-(1-carboxyvinyl)-D-glucosamine. Phosphoenolpyruvate + UDP-N-acetyl-alpha-D-glucosamine <=> UDP-N-acetyl-3-(1-carboxyvinyl)-D-glucosamine + Orthophosphate (R00660, EC 2.5.1.7). Catalysed by UDP-N-acetylglucosamine 1-carboxyvinyltransferase: KDJ21_006455, murA (KDJ21_006685).
(6) UDP-N-acetyl-3-(1-carboxyvinyl)-D-glucosamine => UDP-N-acetylmuramate. UDP-N-acetylmuramate + NAD+ <=> UDP-N-acetyl-3-(1-carboxyvinyl)-D-glucosamine + NADH + H+ (R03191, EC 1.3.1.98). Catalysed by UDP-N-acetylmuramate dehydrogenase: murB (KDJ21_021705), murB (KDJ21_024685). Alternatively: UDP-N-acetylmuramate + NADP+ <=> UDP-N-acetyl-3-(1-carboxyvinyl)-D-glucosamine + NADPH + H+ (R03192, EC 1.3.1.98). Catalysed by UDP-N-acetylmuramate dehydrogenase: murB.

Reaction sequence 2:
(1) alpha-D-Galactose => alpha-D-Galactose 1-phosphate. ATP + alpha-D-Galactose <=> ADP + alpha-D-Galactose 1-phosphate (R01092, EC 2.7.1.6). Catalysed by galactokinase: KDJ21_006130.
(2) alpha-D-Galactose 1-phosphate <=> UDP-alpha-D-galactose. UDP-glucose + alpha-D-Galactose 1-phosphate <=> D-Glucose 1-phosphate + UDP-alpha-D-galactose (R00955, EC 2.7.7.12). Catalysed by UDPglucose--hexose-1-phosphate uridylyltransferase: galT (KDJ21_006140).

Reaction sequence 3 (genes listed for only part of it):
(1) alpha-D-Glucose => alpha-D-Glucose 6-phosphate. ATP + alpha-D-Glucose <=> ADP + alpha-D-Glucose 6-phosphate (R01786, EC 2.7.1.2). Catalysed by glucokinase: KDJ21_006865, KDJ21_013210.
(2) alpha-D-Glucose 6-phosphate <=> D-Glucose 1-phosphate. Reaction R00959. No gene is listed for this step.
(3) D-Glucose 1-phosphate <=> UDP-glucose. UTP + D-Glucose 1-phosphate <=> Diphosphate + UDP-glucose (R00289, EC 2.7.7.9). Catalysed by UTP--glucose-1-phosphate uridylyltransferase: galU (KDJ21_007115), galU (KDJ21_013355).

Further reactions:
  UDP-glucose => UDP-glucuronate. UDP-glucose + H2O + 2 NAD+ <=> UDP-glucuronate + 2 NADH + 2 H+ (R00286, EC 1.1.1.22). Catalysed by UDPglucose 6-dehydrogenase: KDJ21_007120.
  D-Fructose 6-phosphate <=> D-Mannose 6-phosphate. D-Mannose 6-phosphate <=> D-Fructose 6-phosphate (R00772, EC 5.3.1.8). Catalysed by mannose-6-phosphate isomerase: manA (KDJ21_008705), manA (KDJ21_025590), manA (KDJ21_026435).
  UDP-glucose <=> UDP-alpha-D-galactose (R00291, EC 5.1.3.2). Catalysed by UDP-glucose 4-epimerase: KDJ21_007095.
  D-Glucosamine 6-phosphate => D-Fructose 6-phosphate. D-Glucosamine 6-phosphate + H2O <=> D-Fructose 6-phosphate + Ammonia (R00765, EC 3.5.99.6). Catalysed by glucosamine-6-phosphate deaminase: nagB (KDJ21_000690).
  UDP-N-acetyl-alpha-D-glucosamine <=> UDP-N-acetyl-D-galactosamine (R00418, EC 5.1.3.7). Catalysed by UDP-N-acetylglucosamine/UDP-N-acetyl-alpha-D-glucosaminouronate 4-epimerase: KDJ21_013490.
  N-Acetyl-D-glucosamine 6-phosphate => D-Glucosamine 6-phosphate. N-Acetyl-D-glucosamine 6-phosphate + H2O <=> D-Glucosamine 6-phosphate + Acetate (R02059, EC 3.5.1.25). Catalysed by N-acetylglucosamine-6-phosphate deacetylase: nagA (KDJ21_000685).
  N-Acetyl-D-glucosamine => N-Acetyl-D-glucosamine 6-phosphate. Protein N(pi)-phospho-L-histidine + N-Acetyl-D-glucosamine <=> Protein histidine + N-Acetyl-D-glucosamine 6-phosphate (R05199, EC 2.7.1.193). Catalysed by N-acetylglucosamine PTS system EIICBA or EIICB component: nagE (KDJ21_000680).
  alpha-D-Glucose 6-phosphate <=> beta-D-Fructose 6-phosphate (R02740, EC 5.3.1.9). Catalysed by glucose-6-phosphate isomerase: KDJ21_010370.
  alpha-D-Glucose 6-phosphate <=> D-Fructose 6-phosphate (R13199, EC 5.3.1.9). Catalysed by glucose-6-phosphate isomerase: KDJ21_010370.
  D-Glucose 1-phosphate <=> ADP-glucose. ATP + D-Glucose 1-phosphate <=> Diphosphate + ADP-glucose (R00948, EC 2.7.7.27). Catalysed by glucose-1-phosphate adenylyltransferase: KDJ21_011025, KDJ21_011030.
  D-Glucose 1-phosphate <=> CDP-glucose. CTP + D-Glucose 1-phosphate <=> Diphosphate + CDP-glucose (R00956, EC 2.7.7.33). Catalysed by glucose-1-phosphate cytidylyltransferase: rfbF (KDJ21_008005).
  1,4-beta-D-Xylan => D-Xylose. D-Xylose + 1,4-beta-D-Xylan <=> 1,4-beta-D-Xylan + H2O (R01433, EC 3.2.1.37). Catalysed by xylan 1,4-beta-xylosidase: KDJ21_001690.
  Arabinan => L-Arabinose. Arabinan + H2O <=> Arabinan + L-Arabinose (R01762, EC 3.2.1.55). Catalysed by alpha-L-arabinofuranosidase: KDJ21_024700, KDJ21_024730.
  D-Fructose => D-Fructose 6-phosphate. ATP + D-Fructose <=> ADP + D-Fructose 6-phosphate (R00760, EC 2.7.1.4). Catalysed by fructokinase: KDJ21_002530, KDJ21_024585.
  D-Glucose => alpha-D-Glucose 6-phosphate. Protein N(pi)-phospho-L-histidine + D-Glucose <=> Protein histidine + alpha-D-Glucose 6-phosphate (R02738, EC 2.7.1.199). Catalysed by glucose PTS system EIICBA or EIICB component: ptsG (KDJ21_022750).

This pathway is Amino sugar and nucleotide sugar metabolism - Metabacillus litoralis.
KEGG pathway mlit00520
Class: Metabolism > Glycan biosynthesis and metabolism

Modules complete in this genome:
  UDP-Gal biosynthesis, Gal => UDP-Gal (M00554)
  UDP-GlcNAc biosynthesis, prokaryotes, Fru-6P => UDP-GlcNAc (M00909)
  UDP-MurNAc biosynthesis, Fru-6P => UDP-MurNAc (M00995)
